Pathway: Quorum sensing - Chlorobaculum limnaeum
KEGG pathway clz02024
Organism: Chlorobaculum limnaeum (Prokaryotes > Bacteria > Chlorobiota > Chlorobaculum)
Projected from a reference pathway through KEGG orthologs, so not all of it need apply to this organism.
Class: Cellular Processes > Cellular community - prokaryotes

Interactions and regulation (reference wiring, genes placed by orthology):
- BIU88_03995 [cqsA] is linked to BIU88_03990 [cqsS] via CAI-1.

Genes:
- BIU88_03995: hypothetical protein [K10915; EC 2.3.-.-]
- BIU88_03990: hybrid sensor histidine kinase/response regulator [K10916; EC 2.7.13.3, 3.1.3.-]
- BIU88_03450: anthranilate synthase component I [K01657; EC 4.1.3.27]
- BIU88_02870: anthranilate/aminodeoxychorismate synthase component II [K01658; EC 4.1.3.27]
- BIU88_06190: 3-deoxy-7-phosphoheptulonate synthase [K01626; EC 2.5.1.54]
- BIU88_02100: autoinducer 2 aldolase [K08321; EC 2.3.1.245]
- BIU88_09615: P-type conjugative transfer ATPase TrbB [K20527; EC 7.4.2.8]
- BIU88_09610: conjugal transfer protein TrbC [K20528]
- BIU88_09605: conjugal transfer protein [K20529]
- BIU88_09600: hypothetical protein [K20530; EC 7.4.2.8]
- BIU88_09595: hypothetical protein [K20266]
- BIU88_09585: hypothetical protein [K07344]
- BIU88_09580: hypothetical protein [K20531]
- BIU88_09575: P-type conjugative transfer protein TrbG [K20532]
- BIU88_09570: hypothetical protein [K20533]
- BIU88_04075: hypothetical protein [K20276]
- BIU88_11600: AMP-dependent synthetase [K01897; EC 6.2.1.3]
- BIU88_05270: AMP-dependent synthetase [K01897; EC 6.2.1.3]
- BIU88_07390: riboflavin biosynthesis protein RibD [K11752; EC 3.5.4.26, 1.1.1.193]
- BIU88_09305: multidrug transporter [K18139]
- BIU88_02530: ABC transporter substrate-binding protein [K02035]
- BIU88_03640: ABC transporter substrate-binding protein [K02035]
- BIU88_02535: diguanylate cyclase [K02033]
- BIU88_03970: ABC transporter permease [K02034]
- BIU88_07765: peptide ABC transporter ATP-binding protein [K02031]
- BIU88_12780: protein translocase component YidC [K03217]
- BIU88_11360: protein-export membrane protein SecD [K12257]
- BIU88_00360: preprotein translocase subunit SecE [K03073]
- BIU88_07430: preprotein translocase subunit SecG [K03075]
- BIU88_12095: preprotein translocase subunit SecY [K03076]
- BIU88_11405: preprotein translocase subunit YajC [K03210]
- BIU88_04815: preprotein translocase subunit SecA [K03070; EC 7.4.2.8]
- BIU88_00795: signal recognition particle-docking protein FtsY [K03110]
- BIU88_05240: signal recognition particle protein [K03106; EC 3.6.5.4]
